# Pantothenate and CoA biosynthesis - Alcaligenes faecalis ZD02
KEGG pathway afa00770
Organism: Alcaligenes faecalis ZD02 (Prokaryotes > Bacteria > Betaproteobacteria > Alcaligenes)
Genes are placed on KEGG's reference pathway by orthology. The organism may not use every step.
Class: Metabolism > Metabolism of cofactors and vitamins

## Coenzyme A biosynthesis, pantothenate => CoA (module M00120, complete in this genome)
1. Pantothenate => D-4'-Phosphopantothenate. ATP + Pantothenate <=> ADP + D-4'-Phosphopantothenate (R03018, EC 2.7.1.33). Catalysed by type III pantothenate kinase: UZ73_09430.
2. D-4'-Phosphopantothenate => (R)-4'-Phosphopantothenoyl-L-cysteine. CTP + D-4'-Phosphopantothenate + L-Cysteine <=> CMP + Diphosphate + (R)-4'-Phosphopantothenoyl-L-cysteine (R04231, EC 6.3.2.5). Catalysed by phosphopantothenoylcysteine decarboxylase / phosphopantothenate---cysteine ligase: UZ73_16720.
3. (R)-4'-Phosphopantothenoyl-L-cysteine => Pantetheine 4'-phosphate. (R)-4'-Phosphopantothenoyl-L-cysteine <=> Pantetheine 4'-phosphate + CO2 (R03269, EC 4.1.1.36). Catalysed by phosphopantothenoylcysteine decarboxylase / phosphopantothenate---cysteine ligase: UZ73_16720.
4. Pantetheine 4'-phosphate <=> Dephospho-CoA. ATP + Pantetheine 4'-phosphate <=> Diphosphate + Dephospho-CoA (R03035, EC 2.7.7.3). Catalysed by pantetheine-phosphate adenylyltransferase: UZ73_14820.
5. Dephospho-CoA => CoA. ATP + Dephospho-CoA <=> ADP + CoA (R00130, EC 2.7.1.24). Catalysed by dephospho-CoA kinase: UZ73_13415.

## Pantothenate biosynthesis, valine/L-aspartate => pantothenate (module M00119, partly present)
1. L-Valine <=> 3-Methyl-2-oxobutanoic acid. L-Valine + 2-Oxoglutarate <=> 3-Methyl-2-oxobutanoic acid + L-Glutamate (R01214, EC 2.6.1.42). Catalysed by branched-chain amino acid aminotransferase: UZ73_09020.
2. 3-Methyl-2-oxobutanoic acid => 2-Dehydropantoate. 5,10-Methylenetetrahydrofolate + 3-Methyl-2-oxobutanoic acid + H2O <=> Tetrahydrofolate + 2-Dehydropantoate (R01226, EC 2.1.2.11). Catalysed by 3-methyl-2-oxobutanoate hydroxymethyltransferase: UZ73_11930.
3. 2-Dehydropantoate <=> (R)-Pantoate. Reaction R02472. No gene is listed for this step.
4. New starting compound: L-Aspartate => beta-Alanine. L-Aspartate <=> beta-Alanine + CO2 (R00489, EC 4.1.1.11). Catalysed by aspartate 1-decarboxylase: UZ73_10265.
5. (R)-Pantoate + beta-Alanine => Pantothenate. ATP + (R)-Pantoate + beta-Alanine <=> AMP + Diphosphate + Pantothenate (R02473, EC 6.3.2.1). Catalysed by pantoate--beta-alanine ligase: UZ73_13400.

## Further reactions
  3-Aminopropanal => beta-Alanine. 3-Aminopropanal + NAD+ + H2O <=> beta-Alanine + NADH + H+ (R00904, EC 1.2.1.3). Catalysed by aldehyde dehydrogenase (NAD+): UZ73_06945.
  CoA + Apo-[acyl-carrier protein] => Acyl-carrier protein + Adenosine 3',5'-bisphosphate. CoA + Apo-[acyl-carrier protein] <=> Adenosine 3',5'-bisphosphate + Acyl-carrier protein (R01625, EC 2.7.8.7, 2.7.8.-). Catalysed by holo-[acyl-carrier protein] synthase: UZ73_02220; 4'-phosphopantetheinyl transferase: UZ73_09170.
  Pyruvate => (S)-2-Acetolactate. (S)-2-Acetolactate + CO2 <=> 2 Pyruvate (R00226, EC 2.2.1.6). Catalysed by acetolactate synthase I/II/III large subunit: UZ73_02785, UZ73_03700, UZ73_10035; acetolactate synthase I/III small subunit: UZ73_03695.
  (S)-2-Acetolactate => (R)-2,3-Dihydroxy-3-methylbutanoate. (R)-2,3-Dihydroxy-3-methylbutanoate + NADP+ <=> (S)-2-Acetolactate + NADPH + H+ (R04439, EC 1.1.1.86). Catalysed by ketol-acid reductoisomerase: UZ73_03690, UZ73_10570.
  (R)-2,3-Dihydroxy-3-methylbutanoate => 3-Methyl-2-oxobutanoic acid. (R)-2,3-Dihydroxy-3-methylbutanoate <=> 3-Methyl-2-oxobutanoic acid + H2O (R04441, EC 4.2.1.9). Catalysed by dihydroxy-acid dehydratase: UZ73_08525, UZ73_11965.
  3-Ureidopropionate => beta-Alanine. 3-Ureidopropionate + H2O <=> beta-Alanine + CO2 + Ammonia (R00905, EC 3.5.1.6). Catalysed by beta-ureidopropionase / N-carbamoyl-L-amino-acid hydrolase: UZ73_08970, UZ73_18205.
  Pantetheine => Pantetheine 4'-phosphate. ATP + Pantetheine <=> ADP + Pantetheine 4'-phosphate (R02971, EC 2.7.1.33). Catalysed by type III pantothenate kinase: UZ73_09430.
  N-((R)-Pantothenoyl)-L-cysteine => (R)-4'-Phosphopantothenoyl-L-cysteine. ATP + N-((R)-Pantothenoyl)-L-cysteine <=> ADP + (R)-4'-Phosphopantothenoyl-L-cysteine (R04391, EC 2.7.1.33). Catalysed by type III pantothenate kinase: UZ73_09430.

## Modules complete in this genome
  Valine/isoleucine biosynthesis, pyruvate => valine / 2-oxobutanoate => isoleucine (M00019)
  Coenzyme A biosynthesis, pantothenate => CoA (M00120)
